# Protein translocation > nucleus > nucleocytoplasmic transport > nuclear pore complex (NPC) > central subcomplex > nucleoporin (NUP58)

Organism: Quercus lobata
Source: MapMan bin assignment (PLAZA 5.0)

Genes assigned to this bin (1):
- LOC115994847 (hydroxyproline-rich glycoprotein family protein)

Identifier: 23.5.1.1.6.3
Parent bin: Protein translocation > nucleus > nucleocytoplasmic transport > nuclear pore complex (NPC) > central subcomplex
